Chlorophyll biosynthesis in Aquibium carbonis

Class: Porphyrin-containing compound metabolism. Proteins placed by automatic annotation (unreviewed entries).

Member: magnesium-protoporphyrin IX monomethyl ester (oxidative) cyclase (EC 1.14.13.81). Genes: acsF (EJC49_11810, A0A3R9YSN9)
  Mg-protoporphyrin IX 13-monomethyl ester + 3 NADPH + 3 O2 + 2 H(+) = 3,8-divinyl protochlorophyllide a + 3 NADP(+) + 5 H2O [RHEA:33235]
Member: 3,8-divinyl protochlorophyllide a 8-vinyl-reductase (NADPH) (EC 1.3.1.75). Genes: EJC49_03360 (A0A429Z279)
  protochlorophyllide a + NADP(+) = 3,8-divinyl protochlorophyllide a + NADPH + H(+) [RHEA:48884]
